Peptidoglycan biosynthesis in Klebsiella pneumoniae

Class: Cell wall biogenesis. Proteins placed by automatic annotation (unreviewed entries).

Member: UDP-N-acetylglucosamine 1-carboxyvinyltransferase (EC 2.5.1.7). Genes: murA (A0A1S5RKE3)
  phosphoenolpyruvate + UDP-N-acetyl-alpha-D-glucosamine = UDP-N-acetyl-3-O-(1-carboxyvinyl)-alpha-D-glucosamine + phosphate [RHEA:18681]
